L-methionine biosynthesis via de novo pathway in Oleiagrimonas citrea

Class: Amino-acid biosynthesis. Proteins placed by automatic annotation (unreviewed entries).

Sub-pathway: L-homoserine from L-aspartate
Step 2 of 3: aspartate-semialdehyde dehydrogenase (EC 1.2.1.11). Genes: asd (HF690_07675, A0A846ZMF2)
  L-aspartate 4-semialdehyde + phosphate + NADP(+) = 4-phospho-L-aspartate + NADPH + H(+) [RHEA:24284]
Step 3 of 3: homoserine dehydrogenase (EC 1.1.1.3). Genes: HF690_04600 (A0A846ZJ59), HF690_06845 (A0A846ZKH3)
  L-homoserine + NAD(+) = L-aspartate 4-semialdehyde + NADH + H(+) [RHEA:15757]
  L-homoserine + NADP(+) = L-aspartate 4-semialdehyde + NADPH + H(+) [RHEA:15761]

Sub-pathway: L-methionine from L-homocysteine (MetH route)
Step 1 of 1: methionine synthase (EC 2.1.1.13). Genes: metH (HF690_02195, A0A846ZGD9)
  (6S)-5-methyl-5,6,7,8-tetrahydrofolate + L-homocysteine = (6S)-5,6,7,8-tetrahydrofolate + L-methionine [RHEA:11172]

Not placed at a step:
Other members. Genes: HF690_11725 (A0A846ZPY7)
